Familial partial lipodystrophy
Rattus norvegicus pathway, WikiPathways WP5102
This pathway was inferred from Homo sapiens pathway WP5102.gpml (WP5102_r141695) with a 97.0% conversion rate.
Classified as: familial partial lipodystrophy type 2; familial partial lipodystrophy type 3; familial partial lipodystrophy type 4; familial partial lipodystrophy type 1; disease; familial partial lipodystrophy type 5; disease pathway; familial partial lipodystrophy; familial partial lipodystrophy type 6

Familial partial lipodystrophy (FPLD) is divided into six subtypes of the disease. It is not known yet which gene is mutated to cause FPLD type 1. Type 2 is caused by mutations in lamin A, which can be either through LMNA mutations or ZMPSTE24 mutations. Type 3 has been shown to be linked to PPARG mutations. The LIPE gene causes triacylglycerol breakdown. Mutations in this gene lead more breakdown and causes type 6 FPLD. CIDEC inhibits LIPE. Mutations in CIDEC lead to type 5 FPLD. PLIN1 stimulates CIDEC and mutations in this leads to type 4 FPLD. 

The phenotype related to all types of FPLD, is a loss of adipose tissue in the limbs and some metabolic abnormalities. With FPLD type 1 there is a loss of subcutaneous fat from the limbs. Patients with type 2 have an increased muscularity and a loss of fat in the limbs. There is also an accumulation of fat in the face and neck. In type 3 there is a loss of adipose tissue in the distal part of the limbs. Type 4 patients have shown to have small adipocytes, macrophage infiltration and fibrosis of adipose tissue. In type 5, there are small compartments in lipid droplets. Lastly, type 6 FPLD shows an increased visceral fat, hepatosteatosis, insulin resistance, and diabetes. Some patients may show muscular dystrophy and elevated serum creatine phosphokinase

How the pathway is wired:
- Familial partial lipodystrophy (FPLD) leads to FPLD type 1
- Familial partial lipodystrophy (FPLD) leads to FPLD type 2
- Familial partial lipodystrophy (FPLD) leads to FPLD type 3
- Familial partial lipodystrophy (FPLD) leads to FPLD type 4
- Familial partial lipodystrophy (FPLD) leads to FPLD type 5
- Familial partial lipodystrophy (FPLD) leads to FPLD type 6
- Lmna -> Lmna:CAAX complex (transcription/translation) (PMID 17660942, 19956441)
- Lmna leads to non-matured Lamin A (PMID 29989768, 30742913)
- Lmna:CAAX complex is converted to Farnesyl:Lmna:CAAX complex (catalysed by Fnta; PMID 17660942)
- Farnesyl:Lmna:CAAX complex is converted to Lmna:Farnesyl-L-cysteine complex (cleaved by Zmpste24; PMID 17660942)
- Lmna:Farnesyl-L-cysteine complex is converted to Lmna:Farnesyl-L-cysteine complex (catalysed by Icmt; PMID 17660942)
- Lmna:Farnesyl-L-cysteine complex is converted to Farnesyl-L-cysteine (PMID 17660942)
- Lmna:Farnesyl-L-cysteine complex is converted to Lmna (cleaved by Zmpste24; PMID 17660942)
- Lmna binds Lmna:Lmnb2:Lmnb1 complex (PMID 21639948)
- Lmna:Lmnb2:Lmnb1 complex leads to Nuclear Lamina (PMID 21639948)
- Nuclear Lamina leads to DNA replication RNA transcription Cell cycle regulation Mehcanical support etc. (PMID 12921235)
- non-matured Lamin A leads to FPLD type 2 (PMID 29989768, 30742913)
- Triacylglycerol is converted to Diacylglycerol (catalysed by Pnpla2; PMID 31035700, 28404813)
- Diacylglycerol is converted to Monoacylglycerol (catalysed by Lipe; PMID 31035700, 28404813)
- Monoacylglycerol leads to FA and Glycerol (catalysed by Mgll; PMID 31035700, 28404813)
- Unknown gene leads to FPLD type 1 (PMID 29989768, 30742913)
- Ppara -> Plin1 (transcription/translation) (PMID 25418138)
- Plin1 leads to FPLD type 4 (PMID 29989768, 30742913)
- Plin1 stimulates Cidec (PMID 25418138, 21633178)
- Cidec leads to FPLD type 5 (PMID 29989768, 30742913)
- Cidec inhibits Lipe (PMID 33685683)
- Lipe is converted to FPLD type 6 (PMID 29989768, 30742913)
- (Prrx1, Gata2, Gata3, Stat5b, Klf2) inhibits Pparg (Likely linked to FPLD3 development; PMID 30742913)
- Pparg is converted to FPLD type 3 (PMID 29989768, 30742913)
- Pparg -> Cidec (transcription/translation) (PMID 30871156, 27995415)
- Pparg -> (Banf1, Lpl, Fabp4) (transcription/translation) (PMID 30742913, 1406652)
- Pparg -> Cidea (transcription/translation) (PMID 30871156)
- (Banf1, Lpl, Fabp4) leads to Adipogenesis Adipocyte survival (PMID 30742913)
- Cidea leads to Increased lipid storage Reduced lipolysis (PMID 24369348)
- Zmpste24 leads to non-matured Lamin A (PMID 29989768)
- Ins2 leads to Pik3ca (PMID 21636835)
- Pik3ca leads to Mapk9 (PMID 21636835)
- Pik3ca leads to Akt2
- Mapk9 is converted to Cidec (PMID 21636835)
- Akt2 inhibits Cidea (PMID 21636835)
- CEBPA stimulates Pparg; Pparg stimulates CEBPA (PMID 30742913)
- CEBPA -> (Banf1, Lpl, Fabp4) (transcription/translation) (PMID 30742913, 1406652)
- (Klf9, AC131483.1, Srebf1) stimulates Pparg (PMID 30742913, 19841733)
- Lmnb1:Lmnb2 complex binds Lmna:Lmnb2:Lmnb1 complex

Members (30): Lmnb1, Banf1, Lpl, Cebpa, Fabp4, Prrx1, Klf9, Akt2, AC131483.1, Srebf1, Gata2, Gata3, Pnpla2, Stat5b, Mgll, Klf2, Lmnb2, Cidea, Pparg, Ppara, Mapk9, Pik3ca, Cidec, Plin1, Ins2, Lipe, Lmna, Zmpste24, Fnta, Icmt

Compounds: Diacylglycerol (CHEBI:85682), Farnesyl (CHEBI:86019), Monoacylglycerol (CHEBI:17408), CAAX (CHEBI:17561), Farnesyl-L-cysteine (CHEBI:86019), Triacylglycerol (CHEBI:17855)

Diagram labels: Legend; Mutations; Methylatioin; Disease; Metabolite; Gene/protein
References:
- Akinci B et al. (2000) Lipodystrophy Syndromes: Presentation and Treatment . PMID 29989768
- Greenberg AS et al. (2011) The role of lipid droplets in metabolic disease in rodents and humans. J Clin Invest. PMID 21633178
- Slayton M et al. (2019) CIDE Proteins in Human Health and Disease. Cells. PMID 30871156
- Broekema MF et al. (2019) Gene-gene and gene-environment interactions in lipodystrophy: Lessons learned from natural PPARγ mutants. Biochim Biophys Acta Mol Cell Biol Lipids. PMID 30742913
- Ito M et al. (2011) Differential regulation of CIDEA and CIDEC expression by insulin via Akt1/2- and JNK2-dependent pathways in human adipocytes. J Lipid Res. PMID 21636835
- Gao J et al. (2009) CAAX-box protein, prenylation process and carcinogenesis. Am J Transl Res. PMID 19956441
- Wu L et al. (2014) Cidea controls lipid droplet fusion and lipid storage in brown and white adipose tissue. Sci China Life Sci. PMID 24369348
- Fan M et al. (2021) Inhibition of cell death inducing DNA fragmentation factor-α-like effector c (CIDEC) by tumor necrosis factor-α induces lipolysis and inflammation in calf adipocytes J Dairy Sci. PMID 33685683
- Langhi C et al. (2015) CIDEC/FSP27 is regulated by peroxisome proliferator-activated receptor alpha and plays a critical role in fasting- and diet-induced hepatosteatosis. Hepatology. PMID 25418138
- Cox LS et al. (2007) From old organisms to new molecules: integrative biology and therapeutic targets in accelerated human ageing. Cell Mol Life Sci. PMID 17660942
- Gruenbaum Y et al. (2003) The nuclear lamina and its functions in the nucleus. Int Rev Cytol. PMID 12921235
- Townsend LK et al. (2017) Cycling our way to fit fat. Physiol Rep. PMID 28404813
- Jiao Y et al. (2017) Regulation of PPARγ and CIDEC expression by adenovirus 36 in adipocyte differentiation Mol Cell Biochem. PMID 27995415
- Brey CW et al. (2009) Krüppel-like family of transcription factors: an emerging new frontier in fat biology Int J Biol Sci. PMID 19841733
- . PMID 31035700
- Enerbäck S et al. (1992) Characterization of the human lipoprotein lipase (LPL) promoter: evidence of two cis-regulatory regions, LP-alpha and LP-beta, of importance for the differentiation-linked induction of the LPL gene during adipogenesis. Mol Cell Biol. PMID 1406652
- Dittmer TA et al. (2011) The lamin protein family. Genome Biol. PMID 21639948